Organism: Prasinoderma coloniale
Source: MapMan bin assignment (PLAZA 5.0)

Genes assigned to this bin (1):
- PRCOL_00001890

MapMan bin: RNA biosynthesis > transcriptional regulation > transcription factor (SBP)
Identifier: 15.5.18
Parent bin: RNA biosynthesis > transcriptional regulation
